One subsystem of KBase model GCF_000017505.1, a genome-scale metabolic model of Anaeromyxobacter sp. Fw109-5: 19 reactions and 22 genes.
The model file names no subsystems; reactions are grouped by the subsystem or pathway that their identifiers have in BiGG, VMH, KEGG or MetaCyc, so a group may be only a fragment of its pathway.

1. acetyl-CoA:L-serine O-acetyltransferase, EC 2.3.1.30
   Acetyl-CoA + L-Serine => CoA + O-Acetyl-L-serine  (cytosol)
   Genes: ANAE109_RS12725

2. O3-acetyl-L-serine:hydrogen-sulfide 2-amino-2-carboxyethyltransferase, EC 2.5.1.47, 2.5.1.65
   H2S + O-Acetyl-L-serine => Acetate + L-Cysteine  (cytosol)
   Genes: ANAE109_RS13575 and ANAE109_RS12730 and ANAE109_RS18530 and ANAE109_RS18525

3. O-Acetyl-L-homoserine succinate-lyase (adding cysteine), EC 2.5.1.48
   L-Cysteine + O-Acetyl-L-homoserine <=> Acetate + H+ + Cystathionine  (cytosol)
   Genes: ANAE109_RS16420 and ANAE109_RS08850

4. L-Cysteine hydrogen-sulfide-lyase (deaminating; pyruvate-forming), EC 4.1.99.1, 4.4.1.1, 4.4.1.28
   H2O + L-Cysteine => NH3 + Pyruvate + H+ + H2S  (cytosol)
   Genes: ANAE109_RS19740

5. O4-succinyl-L-homoserine:hydrogen sulfide S-(3-amino-3-carboxypropyl)transferase, EC 2.5.1.-, 2.5.1.48
   H2S + O-Succinyl-L-homoserine => Succinate + Homocysteine  (cytosol)
   Genes: ANAE109_RS01100 and ANAE109_RS04945

6. 5-Methyltetrahydrofolate:L-homocysteine S-methyltransferase, EC 2.1.1.13
   Homocysteine + 5-Methyltetrahydrofolate <=> L-Methionine + Tetrahydrofolate  (cytosol)
   Genes: ANAE109_RS00455 and ANAE109_RS10405

7. ATP:L-methionine S-adenosyltransferase, EC 2.5.1.6
   H2O + ATP + L-Methionine => Phosphate + PPi + S-Adenosyl-L-methionine + H+  (cytosol)
   Genes: ANAE109_RS00815

8. S-adenosyl-L-methionine carboxy-lyase [(5-deoxy-5-adenosyl)(3-aminopropyl)methylsulfonium-forming], EC 4.1.1.50
   S-Adenosyl-L-methionine + H+ => CO2 + S-Adenosylmethioninamine  (cytosol)

9. S-Adenosylmethioninamine:putrescine 3-aminopropyltransferase, EC 2.5.1.16
   Putrescine + S-Adenosylmethioninamine => H+ + 5-Methylthioadenosine + Spermidine  (cytosol)
   Genes: ANAE109_RS05270 and ANAE109_RS08200

10. Methylthioadenosine methylthioribohydrolase, EC 3.2.2.16, 3.2.2.9
   H2O + 5-Methylthioadenosine <=> Adenine + 5-Methylthio-D-ribose  (cytosol)
   Genes: ANAE109_RS08865

11. S-methyl-5'-thioadenosine:phosphate S-methyl-5-thio-alpha-D-ribosyl-transferase, EC 2.4.2.28
   Phosphate + 5-Methylthioadenosine <=> Adenine + methylthioribose-1-phosphate  (cytosol)
   Genes: ANAE109_RS17325

12. S-Adenosyl-L-homocysteine homocysteinylribohydrolase, EC 3.2.2.9
   H2O + S-Adenosyl-homocysteine <=> Adenine + S-Ribosylhomocysteine  (cytosol)
   Genes: ANAE109_RS08865

13. 5-Methylthio-5-deoxy-D-ribose-1-phosphate ketol-isomerase, EC 5.3.1.23
   methylthioribose-1-phosphate <=> methylthioribulose-1-phosphate  (cytosol)
   Genes: ANAE109_RS22250

14. L-methionine:oxidized-thioredoxin S-oxidoreductase, EC 1.8.4.13, 1.8.4.14
   H2O + L-Methionine + trdox <=> L-Methionine S-oxide + trdrd  (cytosol)
   Genes: ANAE109_RS18630 and ANAE109_RS06805

15. O-acetyl-L-homoserine acetate-lyase (L-homocysteine forming)
   H2S2O3 + O-Acetyl-L-homoserine + trdrd => Acetate + H+ + Sulfite + Homocysteine + trdox  (cytosol)
   Genes: ANAE109_RS01100 and ANAE109_RS04945

16. S-Adenosyl-L-homocysteine hydrolase, EC 3.3.1.1
   H2O + S-Adenosyl-homocysteine <=> Homocysteine + Adenosine  (cytosol)
   Genes: ANAE109_RS00825

17. O-acetyl-L-homoserine:hydrogen sulfide S-(3-amino-3-carboxypropyl)transferase, EC 2.5.1.49, 4.2.99.10
   H2S + O-Acetyl-L-homoserine => Acetate + Homocysteine  (cytosol)
   Genes: ANAE109_RS01100 and ANAE109_RS04945

18. O-Succinyl-L-homoserine succinate-lyase (deaminating; 2-oxobutanoate-forming), EC 2.5.1.48, 4.3.1.-
   H2O + O-Succinyl-L-homoserine => NH3 + Succinate + H+ + 2-Oxobutyrate  (cytosol)
   Genes: ANAE109_RS16420 and ANAE109_RS08850

19. Acetyl-CoA:L-homoserine O-acetyltransferase, EC 2.3.1.31
   Acetyl-CoA + L-Homoserine => CoA + O-Acetyl-L-homoserine  (cytosol)
   Genes: ANAE109_RS12445

Subsystem: Cysteine and methionine metabolism